Hexose metabolism in Acidovorax soli

Class: Carbohydrate metabolism. Proteins placed by automatic annotation (unreviewed entries).

Member: aldose 1-epimerase (EC 5.1.3.3). Genes: HNP48_002645 (A0A7X0PDM3)
  alpha-D-glucose = beta-D-glucose [RHEA:10264]
